Organism: Carboxydocella thermautotrophica 41, genome GCA_003054495.1 (Clostridia); 10 of 16 orthologous groups of one pathway present.

- RsmA, 16S rRNA A1518 and A1519 N6-dimethyltransferase RsmA/KsgA/DIM1 (COG0030; EC 2.1.1.182): CTH_0028 (AVX29657.1, 291 aa)
  adenosine(1518)/adenosine(1519) in 16S rRNA + 4 S-adenosyl-L-methionine = N(6)-dimethyladenosine(1518)/N(6)-dimethyladenosine(1519) in 16S rRNA + 4 S-adenosyl-L-homocysteine + 4 H(+)
- RsmB, 16S rRNA C967 or C1407 C5-methylase, RsmB/RsmF family (COG0144; EC 2.1.1.176): CTH_0295 (AVX29904.1, 466 aa), CTH_1147 (AVX30744.1, 437 aa), CTH_1365 (AVX30955.1, 457 aa)
  cytidine(967) in 16S rRNA + S-adenosyl-L-methionine = 5-methylcytidine(967) in 16S rRNA + S-adenosyl-L-homocysteine + H(+)
- RsmD, 16S rRNA G966 N2-methylase RsmD (COG0742; EC 2.1.1.171): CTH_1788 (AVX31360.1, 244 aa)
  guanosine(966) in 16S rRNA + S-adenosyl-L-methionine = N(2)-methylguanosine(966) in 16S rRNA + S-adenosyl-L-homocysteine + H(+)
- RsmE, 16S rRNA U1498 N3-methylase RsmE (COG1385; EC 2.1.1.193): CTH_0825 (AVX30425.1, 253 aa)
  uridine(1498) in 16S rRNA + S-adenosyl-L-methionine = N(3)-methyluridine(1498) in 16S rRNA + S-adenosyl-L-homocysteine + H(+)
- RsmG, 16S rRNA G527 N7-methylase RsmG (COG0357; EC 2.1.1.170): CTH_2779 (AVX32301.1, 230 aa)
  guanosine(527) in 16S rRNA + S-adenosyl-L-methionine = N(7)-methylguanosine(527) in 16S rRNA + S-adenosyl-L-homocysteine
- RmsH, 16S rRNA C1402 N4-methylase RsmH (COG0275; EC 2.1.1.199): CTH_1892 (AVX31463.1, 310 aa)
  cytidine(1402) in 16S rRNA + S-adenosyl-L-methionine = N(4)-methylcytidine(1402) in 16S rRNA + S-adenosyl-L-homocysteine + H(+)
- RsmI, 16S rRNA C1402 (ribose-2'-O) methylase RsmI (COG0313; EC 2.1.1.198): CTH_0022 (AVX29651.1, 282 aa)
  cytidine(1402) in 16S rRNA + S-adenosyl-L-methionine = 2'-O-methylcytidine(1402) in 16S rRNA + S-adenosyl-L-homocysteine + H(+)
- RimM, 16S rRNA maturation factor RimM (COG0806): CTH_1317 (AVX30907.1, 175 aa)
- RsuA, 16S rRNA U516 or 23S rRNA U2605 pseudouridylate synthase RsuA (COG1187; EC 5.4.99.19): CTH_0246 (AVX29865.1, 242 aa), CTH_1204 (AVX30801.1, 244 aa)
  uridine(516) in 16S rRNA = pseudouridine(516) in 16S rRNA
- YbeY, 16S rRNA maturation RNase YbeY (COG0319): CTH_0844 (AVX30444.1, 156 aa)
Not found in this genome: RsmC (COG2813), IMP4 (COG2136), Nop10 (COG2260), Tsr3 (COG2042), GAR1 (COG3277), RlmE (COG0293)

Pathway or system: 16S rRNA modification.
